Pathway: Ribosome biogenesis in eukaryotes - Halorussus gelatinilyticus
KEGG pathway haxz03008
Organism: Halorussus gelatinilyticus (Prokaryotes > Archaea > Methanobacteriota > Halorussus)
Projected from a reference pathway through KEGG orthologs, so not all of it need apply to this organism.
Class: Genetic Information Processing > Translation

Genes
- M0R88_17365: NOP58 family protein [K14564]
- M0R88_12375: RNA-protein complex protein Nop10 [K11130]
- M0R88_02785: ribonuclease P protein component 1 [K03538; EC 3.1.26.5]
- M0R88_00645: ribonuclease P [K03537; EC 3.1.26.5]
- M0R88_00675: ribonuclease P [K03539; EC 3.1.26.5]
- M0R88_08715: NOG1 family protein [K06943]
- M0R88_05615: NMD3-related protein [K07562]
- M0R88_05740: translation initiation factor IF-6 [K03264]
- M0R88_00215: ribosome assembly factor SBDS [K14574]
- M0R88_16285: adenylate kinase family protein [K18532; EC 2.7.4.3]
- M0R88_05100: serine protein kinase RIO [K07178; EC 2.7.11.1]
- M0R88_09980: serine/threonine-protein kinase RIO2 [K07179; EC 2.7.11.1]
